Pathway: Mismatch repair - Anoxybacterium hadale
KEGG pathway ahad03430
Organism: Anoxybacterium hadale (Prokaryotes > Bacteria > Clostridia > Anoxybacterium)
The steps and any description are KEGG's general ones. This genome's genes are matched to them by orthology.
Only part of this genome's gene assignments is listed here.
Class: Genetic Information Processing > Replication and repair

DNA mismatch repair (MMR) is a highly conserved biological pathway that plays a key role in maintaining genomic stability. MMR corrects DNA mismatches generated during DNA replication, thereby preventing mutations from becoming permanent in dividing cells. MMR also suppresses homologous recombination and was recently shown to play a role in DNA damage signaling. Defects in MMR are associated with genome-wide instability, predisposition to certain types of cancer including HNPCC, resistance to certain chemotherapeutic agents, and abnormalities in meiosis and sterility in mammalian systems. The Escherichia coli MMR pathway has been extensively studied and is well characterized. In E. coli, the mismatch-activated MutS-MutL-ATP complex licenses MutH to incise the nearest unmethylated GATC sequence. UvrD and an exonuclease generate a gap. This gap is filled by pol III and DNA ligase. The GATC sites are then methylated by Dam. Several human MMR proteins have been identified based on their homology to E. coli MMR proteins. These include human homologs of MutS and MutL. Although E. coli MutS and MutL proteins are homodimers, human MutS and MutL homologs are heterodimers. The role of hemimethylated dGATC sites as a signal for strand discrimination is not conserved from E. coli to human. Human MMR is presumed to be nick-directed in vivo, and is thought to discriminate daughter and template strands using a strand-specific nick.

## Genes
ligA (FRZ06_11505): DNA ligase (NAD+) [K01972; EC 6.5.1.2]
holA (FRZ06_07145): DNA polymerase III subunit delta [K02340; EC 2.7.7.7]
dnaX (FRZ06_11230): DNA polymerase III subunit gamma/tau [K02343; EC 2.7.7.7]
mutS (FRZ06_05005): DNA mismatch repair protein MutS [K03555]
mutL (FRZ06_05010): DNA mismatch repair protein MutL [K03572]
FRZ06_04980: exodeoxyribonuclease VII large subunit [K03601; EC 3.1.11.6]
xseB (FRZ06_04985): exodeoxyribonuclease VII small subunit [K03602; EC 3.1.11.6]
recJ (FRZ06_08015): single-stranded-DNA-specific exonuclease [K07462; EC 3.1.-.-]
